trans, trans-farnesyl diphosphate biosynthesis

Organism: Zea mays NC350
Source: MaizeGDB_E2P2_NC350 E2P2 pathway table (computationally predicted pathway/genome database)

Steps:
1. prenyl diphosphate <=> 3-methylbut-3-en-1-yl diphosphate (EC 5.3.3.2; IPPISOM-RXN)
   enzyme: isopentenyl-diphosphate Delta-isomerase, encoded by Zm00036ab198090, Zm00036ab297120, Zm00036ab297150, Zm00036ab333600, Zm00036ab360180
2. prenyl diphosphate + 3-methylbut-3-en-1-yl diphosphate => geranyl diphosphate + diphosphate (EC 2.5.1.1; GPPSYN-RXN)
   enzyme: dimethylallyltranstransferase, encoded by Zm00036ab111240, Zm00036ab335550
3. geranyl diphosphate + 3-methylbut-3-en-1-yl diphosphate => (2E,6E)-farnesyl diphosphate + diphosphate (EC 2.5.1.10; FPPSYN-RXN)
   enzyme: (2E,6E)-farnesyl diphosphate synthase, encoded by Zm00036ab111240, Zm00036ab159560, Zm00036ab335550, Zm00036ab352920, Zm00036ab372230
   follows step 1

Genes (10): Zm00036ab198090, Zm00036ab297120, Zm00036ab297150, Zm00036ab333600, Zm00036ab360180, Zm00036ab111240, Zm00036ab335550, Zm00036ab159560, Zm00036ab352920, Zm00036ab372230

Identifier: PWY-5123
Synonyms: FPP biosynthesis
Pathway class: All-Trans-Farnesyl-PP-Biosynthesis
Linked pathways: prenyl diphosphate -> methylerythritol phosphate pathway I
Evidence in the reference record: experimental

Summary (from the reference record of this pathway):
General Information: Farnesyl pyrophosphate (FPP) is a crucial compound involved in the biosynthesis of a variety of terpenoids including sesquiterpenoids and sterols. Moreover, FPP is also used in posttranslational modifications of proteins (farnesylation) which is believed to act as a membrane attachment device. The biosynthesis of FPP is largely thought to occur in the cytosol where sesquiterpenoids and sterols are produced. This cytosolic FPP is synthesized from the condensation of DMAPP (dimethylallyl pyrophosphate) and two molecules of IPP (isopentenyl pyrophosphate) originating from the mevalonate pathway I [PMID 16179482, 11289612]. However, FPP is also found in other plant organelles (plastids and mitochondria [PMID 14630967, 16179482]) where IPP and DMAPP may also originate from the methylerythritol phosphate pathway I instead of the mevalonate pathway. The synthesis of FPP is the result of two head-to-tail condensation reactions: first GPP (geranyl pyrophosphate) is formed from the condensation of DMAPP and IPP; another IPP molecule is then added to form FPP.
